# RNA processing > RNA 3'-end processing > mRNA polyadenylation > Cleavage Factor I (CF-Im) complex

Organism: Allium sativum
Source: MapMan bin assignment (PLAZA 5.0)

RNA processing > RNA 3'-end processing > mRNA polyadenylation > Cleavage Factor I (CF-Im) complex > component CPFS5/CFIm25 (5):
- Asa2G04956
- Asa0G04465
- Asa4G05620
- Asa4G04138
- Asa0G04590

RNA processing > RNA 3'-end processing > mRNA polyadenylation > Cleavage Factor I (CF-Im) complex > component CPFS6/CFIm68 (2):
- Asa8G04778
- Asa5G03401

Identifier: 16.3.1.4
Parent bin: RNA processing > RNA 3'-end processing > mRNA polyadenylation
Child terms with annotated genes: RNA processing > RNA 3'-end processing > mRNA polyadenylation > Cleavage Factor I (CF-Im) complex > component CPFS5/CFIm25 (5); RNA processing > RNA 3'-end processing > mRNA polyadenylation > Cleavage Factor I (CF-Im) complex > component CPFS6/CFIm68 (2)
